Organism: Trifolium pratense
Source: MapMan bin assignment (PLAZA 5.0)

Genes assigned to this bin (3):
- TPR.G14034
- TPR.G18772
- TPR.G6697

MapMan bin: Protein modification > glycosylation > O-linked glycosylation > hydroxyproline O-linked glycosylation > hydroxyproline-O-galactosyltransferase (HPGT)
Identifier: 18.1.2.1.2
Parent bin: Protein modification > glycosylation > O-linked glycosylation > hydroxyproline O-linked glycosylation
